Organism: Bos taurus

Inferred computationally, by protein orthology, from the curated human pathway; names of forms and residue numbers follow that pathway's proteins.

Steps, following the curated links (steps without a link are placed after those that make their inputs):

1. I(1,4,5)P3 binds ITPR3 tetramer
IP3-gated Ca-channel type 3 [endoplasmic reticulum membrane] + 4 IP3 [cytosol] → IP3-gated Ca-channel type 3 (open) [endoplasmic reticulum membrane]
Where:
  IP3-gated Ca-channel type 3 = complex of 4 ITPR3
  IP3 = 1D-myo-inositol 1,4,5-trisphosphate(6-)
  IP3-gated Ca-channel type 3 (open) = complex of 4 ITPR3, 4 IP3
References, PMID: 30013099, 8288584, 9065781
Next: step 2

2. ITPR3 transports Ca2+ from the endoplasmic reticulum to the cytosol
Ca2+ [endoplasmic reticulum lumen] → Ca2+ [cytosol]
Enzyme or catalyst: IP3-gated Ca-channel type 3 (open) [endoplasmic reticulum membrane], intracellularly gated calcium channel activity (active unit: ITPR3)
References, PMID: 17925404, 30563861

3. Sweet compound binds sweet taste receptor (TAS1R2:TAS1R3)
Sweet taste compounds [extracellular region] + TAS1R2:TAS1R3:GNAT3:GDP:GNB1,3:GNG13 [plasma membrane] → TAS1R2:TAS1R3:Sweet compound:GNAT3:GDP:GNB1,3:GNG13 [plasma membrane]
Where:
  Sweet taste compounds = any of D-Trp, Suc, aspartame, SACC, sodium cyclamate, Glc, Fru, Mal
  D-Trp = D-tryptophan
  Suc = sucrose
  aspartame = aspartame zwitterion
  SACC = saccharin
  sodium cyclamate = Cyclamate
  Glc = D-glucopyranose
  Fru = D-fructose
  Mal = maltose
  TAS1R2:TAS1R3:GNAT3:GDP:GNB1,3:GNG13 = complex of GNAT3:GDP:GNB1,3:GNG13, TAS1R2:TAS1R3
  GNAT3:GDP:GNB1,3:GNG13 = complex of GNAT3:GDP, GNB1,3, GNG13
  GNAT3:GDP = complex of GNAT3, GDP
  GNB1,3 = any of GNB1, GNB3
  TAS1R2:TAS1R3 = complex of TAS1R3, TAS1R2
  TAS1R2:TAS1R3:Sweet compound:GNAT3:GDP:GNB1,3:GNG13 = complex of GNAT3:GDP:GNB1,3:GNG13, TAS1R2:TAS1R3:Sweet taste compounds
  TAS1R2:TAS1R3:Sweet taste compounds = complex of Sweet taste compounds, TAS1R2:TAS1R3
References, PMID: 16495435, 21795555, 25853419, 24360415, 19571210, 26377607, 11917125, 12869700

4. L-Glu or L-Asp and 5' nucleotide bind TAS1R1:TAS1R3:GNAT3:GDP:GNB1,3:GNG13
GMP,IMP [extracellular region] + TAS1R1:TAS1R3:GNAT3:GDP:GNB1,3:GNG13 [plasma membrane] + L-Glu,L-Asp [extracellular region] → L-Glu,L-Asp:GMP,IMP:TAS1R1:TAS1R3:GNAT3:GDP:GNB1,3:GNG13 [plasma membrane]
Where:
  GMP,IMP = any of GMP, IMP
  GMP = guanosine 5'-monophosphate(2-)
  TAS1R1:TAS1R3:GNAT3:GDP:GNB1,3:GNG13 = complex of GNAT3:GDP:GNB1,3:GNG13, TAS1R1:TAS1R3
  TAS1R1:TAS1R3 = complex of TAS1R3, TAS1R1
  L-Glu,L-Asp = any of L-Asp, L-Glu
  L-Asp = L-aspartate(1-)
  L-Glu = L-glutamate(1-)
  L-Glu,L-Asp:GMP,IMP:TAS1R1:TAS1R3:GNAT3:GDP:GNB1,3:GNG13 = complex of GNAT3:GDP:GNB1,3:GNG13, TAS1R1:TAS1R3:L-Glu,L-Asp:GMP,IMP
  TAS1R1:TAS1R3:L-Glu,L-Asp:GMP,IMP = complex of GMP,IMP, TAS1R1:TAS1R3, L-Glu,L-Asp
References, PMID: 19696921, 16495435, 19104071, 24214976, 24633359, 21422378, 19571210, 23339178, 15353592, 11917125, 12869700

5. Bitter compound binds bitter taste receptor (TAS2R)
Ligand of TAS2R (non-orphan) [extracellular region] + TAS2R:GNAT3:GDP:GNB1,3:GNG13 [plasma membrane] → TAS2R:ligand:GNAT3:GDP:GNB1,3:GNG13 [plasma membrane]
Where:
  Ligand of TAS2R (non-orphan) = any of Ligand of TAS2R1, Ligand of TAS2R10, Ligand of TAS2R13, Ligand of TAS2R14, Ligand of TAS2R16, Ligand of TAS2R20, CQ, Ligand of TAS2R30, Ligand of TAS2R31, Ligand of TAS2R38, Ligand of TAS2R39, Ligand of TAS2R4, Ligand of TAS2R40, Chloramphenicol, Ligand of TAS2R43, Ligand of TAS2R46, o-phenanthroline, Ligand of TAS2R50, Ligand of TAS2R7, Ligand of TAS2R8
  Ligand of TAS2R1 = any of DEXM, diphenidol, diphenylthiourea, sodium cyclamate, SCN(-), Amarogentin, Arborescin, Cascarillin, Chloramphenicol, Parthenolide, Picrotoxinin, Thiamine, Yohimbine, cis-isohumulone
  DEXM = dextromethorphan [Guide to Pharmacology:6953]
  diphenylthiourea = N,N'-diphenylthiourea
  SCN(-) = thiocyanate
  Thiamine = vitamin B1
  Ligand of TAS2R10 = any of azathioprine, benzoin, CQ, chlorpheniramine, cycloheximide, dapsone, denatonium benzoate, DEXM, diphenidol, famotidine, R-1625, Absynthin, Arborescin, Arglabin, Artemorin, Camphor, Brucine, Caffeine, Cascarillin, Chloramphenicol, coumarin, Cucurbitacin B, Cucurbitacin E, Erythromycin, Papaverine, Parthenolide, Picrotoxinin, Quassin, Quinine, Yohimbine
  CQ = chloroquine [Guide to Pharmacology:5535]
  chlorpheniramine = chlorpheniramine [Guide to Pharmacology:6976]
  denatonium benzoate = denatonium benzoate [PubChem Compound:19518]
  famotidine = famotidine [Guide to Pharmacology:7074]
  R-1625 = haloperidol [Guide to Pharmacology:86]
  Absynthin = absinthin
  Ligand of TAS2R13 = any of denatonium benzoate, diphenidol
  Ligand of TAS2R14 = any of azathioprine, benzamide, benzoin, carisoprodol, chlorhexidine, chlorpheniramine, diphenhydramine, diphenidol, diphenylthiourea, divinylsulfoxide, flufenamic acid, R-1625, p-methoxyphenol, benzoate, Absynthin, Arborescin, Arglabin, Aristolochic acid, Artemorin, Camphor, Caffeine, Cascarillin, coumarin, Cucurbitacin B, Falcarindiol, Noscapine, Papaverine, Parthenolide, Picrotoxinin, Quassin, Quinine, cis-isohumulone, 3,5-dihydroxyanisole
  diphenhydramine = diphenhydramine [Guide to Pharmacology:1224]
  divinylsulfoxide = divinyl sulfoxide [PubChem Compound:14217]
  Aristolochic acid = aristolochic acid A
  3,5-dihydroxyanisole = flamenol
  Ligand of TAS2R16 = any of diphenidol, benzoate, Amygdalin, Arbutin, Helicin, Salicin, Sinigrin
  Arbutin = hydroquinone O-beta-D-glucopyranoside
  Ligand of TAS2R20 = any of cromolyn, diphenidol
  cromolyn = cromoglycate(2-)
  Ligand of TAS2R30 = any of Absynthin, Amarogentin, Andrographolide, Artemorin, Camphor, Cascarillin, Picrotoxinin, Quassin, denatonium benzoate, diphenidol
  Ligand of TAS2R31 = any of Aloin, Aristolochic acid, Parthenolide, Quinine, acesulfame K, diphenidol, famotidine, SACC
  acesulfame K = acesulfame
  Ligand of TAS2R38 = any of acetylthiourea, caprolactam, chlorpheniramine, dimethyl thioformamide, diphenidol, diphenylthiourea, N-ethylthiourea, N,N'-ethylene thiourea, MTZ, 4(6)-methyl-2-thiouracil, methylthiourea, phenylthiocarbamide, propylthiouracil, sodium cyclamate, SCN(-), Ethylpyrazine, Limonin, Phenethyl isothiocyanate, Sinigrin, Yohimbine, AITC
  acetylthiourea = N-acetylthiourea
  caprolactam = epsilon-caprolactam
  dimethyl thioformamide = dimethylthioformamide [PubChem Compound:69794]
  N,N'-ethylene thiourea = Ethylenethiourea
  MTZ = methimazole
  4(6)-methyl-2-thiouracil = Methylthiouracil
  methylthiourea = N-methylthiourea
  phenylthiocarbamide = N-phenylthiourea
  propylthiouracil = 6-propyl-2-thiouracil
  AITC = allyl isothiocyanate
  Ligand of TAS2R39 = any of Amarogentin, Chloramphenicol, Colchicine, Quinine, Thiamine, paracetamol, azathioprine, CQ, chlorpheniramine, diphenidol, denatonium benzoate
  Ligand of TAS2R4 = any of azathioprine, chlorpheniramine, dapsone, denatonium benzoate, diphenidol, propylthiouracil, Amarogentin, Arborescin, Artemorin, Camphor, Colchicine, Parthenolide, Quassin, Quinine, Yohimbine
  Ligand of TAS2R40 = any of Quinine, chlorpheniramine, dapsone, diphenhydramine, diphenidol, cis-isohumulone
  Ligand of TAS2R43 = any of Aloin, Amarogentin, Arborescin, Arglabin, Aristolochic acid, Caffeine, Chloramphenicol, Falcarindiol, Grosshemin, Helicin, Quinine, acesulfame K, cromolyn, denatonium benzoate, diphenidol, SACC
  Ligand of TAS2R46 = any of Absynthin, Amarogentin, Andrographolide, Arborescin, Arglabin, Artemorin, Brucine, Caffeine, Cascarillin, Chloramphenicol, Cnicin, Colchicine, Crispolide, Grosshemin, Parthenolide, Picrotoxinin, Quassin, Quinine, Strychnine, Tatridin B, Yohimbine, azathioprine, carisoprodol, chlorpheniramine, denatonium benzoate, diphenidol, hydrocortisone, orphenadrine, cortisone
  hydrocortisone = 4,5-dihydrocortisone
  o-phenanthroline = 1,10-phenanthroline
  Ligand of TAS2R50 = any of Amarogentin, Andrographolide
  Ligand of TAS2R7 = any of CQ, chlorpheniramine, cromolyn, diphenidol, Caffeine, Papaverine, Strychnine
  Ligand of TAS2R8 = any of denatonium benzoate, SACC, Chloramphenicol, Parthenolide
  TAS2R:GNAT3:GDP:GNB1,3:GNG13 = complex of GNAT3:GDP:GNB1,3:GNG13, TAS2R (non-orphan)
  TAS2R (non-orphan) = any of TAS2R1, T2R10C, A0A3Q1ML22(1-303), A0A3Q1ML22(1-317), TAS2R16, LOC782957(1-309), TAS2R3, Homologues of TAS2R30, Homologues of TAS2R31, TAS2R38 homologue F1MZD2, TAS2R39, TAS2R4, TAS2R40 homologue E1B8B7, Homologues of TAS2R19, TAS2R7, TAS2R8
  Homologues of TAS2R30 = any of A0A3Q1LRA2(1-319), LOC782957(1-319), TAS2R46(1-319)
  Homologues of TAS2R31 = any of A0A3Q1LRA2(1-309), LOC782957(1-309), TAS2R46(1-309)
  Homologues of TAS2R19 = any of A0A3Q1LRA2(1-299), LOC782957(1-299), TAS2R46(1-299)
  TAS2R:ligand:GNAT3:GDP:GNB1,3:GNG13 = complex of GNAT3:GDP:GNB1,3:GNG13, TAS2R (non-orphan):ligand
  TAS2R (non-orphan):ligand = any of TAS2R10:ligand, TAS2R13:ligand, TAS2R14:ligand, TAS2R16:ligand, TAS2R1:ligand, TAS2R20:ligand, TAS2R30:ligand, TAS2R31:ligand, TAS2R38:ligand, TAS2R39:ligand, TAS2R3:ligand, TAS2R40:ligand, TAS2R43:ligand, TAS2R46:ligand, TAS2R4:ligand, TAS2R50:ligand, TAS2R7:ligand, TAS2R8:ligand
  TAS2R10:ligand = complex of T2R10C, Ligand of TAS2R10
  TAS2R13:ligand = complex of Ligand of TAS2R13, A0A3Q1ML22(1-303)
  TAS2R14:ligand = complex of Ligand of TAS2R14, A0A3Q1ML22(1-317)
  TAS2R16:ligand = complex of TAS2R16, Ligand of TAS2R16
  TAS2R1:ligand = complex of Ligand of TAS2R1, TAS2R1
  TAS2R20:ligand = complex of LOC782957(1-309), Ligand of TAS2R20
  TAS2R30:ligand = complex of Homologues of TAS2R30, Ligand of TAS2R30
  TAS2R31:ligand = complex of Homologues of TAS2R31, Ligand of TAS2R31
  TAS2R38:ligand = complex of TAS2R38 homologue F1MZD2, Ligand of TAS2R38
  TAS2R39:ligand = complex of TAS2R39, Ligand of TAS2R39
  TAS2R3:ligand = complex of TAS2R3, CQ
  TAS2R40:ligand = complex of Ligand of TAS2R40, TAS2R40 homologue E1B8B7
  TAS2R43:ligand = complex of Homologues of TAS2R31, Ligand of TAS2R43
  TAS2R46:ligand = complex of Homologues of TAS2R31, Ligand of TAS2R46
  TAS2R4:ligand = complex of Ligand of TAS2R4, TAS2R4
  TAS2R50:ligand = complex of Ligand of TAS2R50, Homologues of TAS2R19
  TAS2R7:ligand = complex of TAS2R7, Ligand of TAS2R7
  TAS2R8:ligand = complex of Ligand of TAS2R8, TAS2R8
References, PMID: 20022913, 10761935, 23632330

Participating genes (22): A0A3Q1LRA2, A0A3Q1ML22, E1B8B7, F1MZD2, GNAT3, GNB1, GNB3, GNG13, ITPR3, LOC782957, Q2ABC4, T2R10C, TAS1R1, TAS1R2, TAS1R3, TAS2R1, TAS2R16, TAS2R39, TAS2R4, TAS2R46, TAS2R7, TAS2R8

These steps make up the pathway: Sensory perception of sweet, bitter, and umami (glutamate) taste
Reactome R-BTA-9717207; GO: sensory perception of taste (GO:0050909)

Parent pathway: Sensory perception of taste

References, PMID: 11696554, 33030576, 23404938, 32824721, 32416872, 25624459, 19571214, 11854532, 32607758, 19571230, 28655883, 21232137, 26247011, 31963712, 32185015